Biosynthesis of unsaturated fatty acids - Palleronia sp. LCG004
KEGG pathway plcg01040
Organism: Palleronia sp. LCG004 (Prokaryotes > Bacteria > Alphaproteobacteria > Palleronia)
Projected from a reference pathway through KEGG orthologs, so not all of it need apply to this organism.
Class: Metabolism > Lipid metabolism

Reactions:
- Palmitoyl-CoA => Hexadecanoic acid. Palmitoyl-CoA + H2O <=> CoA + Hexadecanoic acid (R01274, EC 3.1.2.2, 3.1.2.-). Catalysed by acyl-CoA thioesterase I: RVY76_12455.
